Heme O biosynthesis in Gordonia otitidis NBRC 100426

Class: Porphyrin-containing compound metabolism. Proteins placed by automatic annotation (unreviewed entries).

Sub-pathway: heme O from protoheme
Step 1 of 1: heme o synthase (EC 2.5.1.141). Genes: ctaB (GOOTI_149_00100, H5TP09)
  heme b + (2E,6E)-farnesyl diphosphate + H2O = Fe(II)-heme o + diphosphate [RHEA:28070]
